Pathway: Mycolic acid biosynthesis - Planococcus shenhongbingii
KEGG pathway pshe00074
Organism: Planococcus shenhongbingii (Prokaryotes > Bacteria > Bacilli > Planococcus)
Genes are placed on KEGG's reference pathway by orthology. The organism may not use every step.
Only part of this genome's gene assignments is listed here.
Class: Metabolism > Lipid metabolism

Mycolic acids are alpha-alkyl, beta-hydroxy long-chain fatty acids, which are essential components of the cell walls of mycobacteria and related bacteria such as Nocardia and Rhodococcus. The structures of mycolic acids are composed of a meromycolic chain and an alpha-branch. Functional groups and carbon chain lengths vary depending on the genus, species and strain levels of bacteria. Corynebacteria also synthesize mycolic acids, called corynomycolic acids, which are shorter and less modified than mycobacterial mycolic acids. In mycobacteria, the biosynthetic pathway starts with de novo synthesis and elongation of fatty acids by FAS I and FAS II, respectively. FAS II products undergo further elongation, desaturation and modification to produce meromycolic acids, while carboxylation of very-long-chain acyl-CoA further elongated by FAS I yields carboxyacyl-CoA (alpha-branch). Mycolic beta-ketoester formed by condensation of the activated meromycolic chain and the carboxylated acyl chain, upon reduction, leads to the mature mycolate, TMM (trehalose monomycolate). Mycolyltransferase (Ag85) then catalyzes the transfer of a mycolate from TMM to the cell wall arabinogalactan and to other TMMs to form mAGP and TDM (trehalose dimycolate), respectively.

## Reactions
* Malonyl-CoA + Acyl-carrier protein => Malonyl-[acyl-carrier protein]. Malonyl-CoA + Acyl-carrier protein <=> CoA + Malonyl-[acyl-carrier protein] (R01626, EC 2.3.1.39). Catalysed by [acyl-carrier-protein] S-malonyltransferase: fabD (QWY16_12880).
* Apo-[acyl-carrier protein] => Acyl-carrier protein. CoA + Apo-[acyl-carrier protein] <=> Adenosine 3',5'-bisphosphate + Acyl-carrier protein (R01625, EC 2.7.8.7). Catalysed by holo-[acyl-carrier protein] synthase: acpS (QWY16_02705).

## Other genes on the map
* QWY16_09515: acyl-ACP desaturase [K03921; EC 1.14.19.2, 1.14.19.11, 1.14.19.26]
